Protein homeostasis > protein quality control > ER Quality Control (ERQC) machinery > BiP chaperone system > co-chaperone (ERdj3a)
Chenopodium quinoa, MapMan bin assignment (MapMan store resource 546)

Identifier: 19.1.1.2.2
Parent bin: Protein homeostasis > protein quality control > ER Quality Control (ERQC) machinery > BiP chaperone system

Genes assigned to this bin (2):
- aur62010446-ra
- aur62030469-ra
